RNA processing > pre-mRNA splicing > U2-type-intron-specific major spliceosome > U4/U6 U5 small nuclear ribonucleoprotein particle (snRNP)
Lotus japonicus, MapMan bin assignment (PLAZA 5.0)

Identifier: 16.2.1.5
Parent bin: RNA processing > pre-mRNA splicing > U2-type-intron-specific major spliceosome
Child terms with annotated genes: RNA processing > pre-mRNA splicing > U2-type-intron-specific major spliceosome > U4/U6 U5 small nuclear ribonucleoprotein particle (snRNP) > protein factor (SNU23) (1); RNA processing > pre-mRNA splicing > U2-type-intron-specific major spliceosome > U4/U6 U5 small nuclear ribonucleoprotein particle (snRNP) > protein factor (PRPF3) (1); RNA processing > pre-mRNA splicing > U2-type-intron-specific major spliceosome > U4/U6 U5 small nuclear ribonucleoprotein particle (snRNP) > protein factor (USP39) (2)

RNA processing > pre-mRNA splicing > U2-type-intron-specific major spliceosome > U4/U6 U5 small nuclear ribonucleoprotein particle (snRNP) > protein factor (SNU23) (1):
Lj1g0021681

RNA processing > pre-mRNA splicing > U2-type-intron-specific major spliceosome > U4/U6 U5 small nuclear ribonucleoprotein particle (snRNP) > protein factor (PRPF3) (1):
Lj5g0014436

RNA processing > pre-mRNA splicing > U2-type-intron-specific major spliceosome > U4/U6 U5 small nuclear ribonucleoprotein particle (snRNP) > protein factor (USP39) (2):
Lj2g0013565, Lj6g0008289
